MapMan bin: Carbohydrate metabolism > starch metabolism > biosynthesis > starch synthase activities > amylose biosynthesis regulatory scaffold protein
Species: Fragaria vesca
Database: MapMan bin assignment (PLAZA 5.0)
Identifier: 3.2.2.4.7
Parent bin: Carbohydrate metabolism > starch metabolism > biosynthesis > starch synthase activities

Genes assigned to this bin (1):
- FvH4_7g02800
